A KEGG organism pathway
Organism: Xanthomonas dyei (Prokaryotes > Bacteria > other Gammaproteobacteria > Xanthomonas)
Projected from a reference pathway through KEGG orthologs, so not all of it need apply to this organism.

## Genes
* rpoB (NYR95_05510): DNA-directed RNA polymerase subunit beta [K03043; EC 2.7.7.6]
* rpoC (NYR95_05515): DNA-directed RNA polymerase subunit beta' [K03046; EC 2.7.7.6]
* rpoA (NYR95_05665): DNA-directed RNA polymerase subunit alpha [K03040; EC 2.7.7.6]
* rpoZ (NYR95_17850): DNA-directed RNA polymerase subunit omega [K03060; EC 2.7.7.6]

This pathway is RNA polymerase - Xanthomonas dyei.
KEGG pathway xdy03020
Class: Genetic Information Processing > Transcription
